3,4-dihydroxybenzoate biosynthesis in Mycolicibacterium canariasense

Class: Aromatic compound metabolism. Proteins placed by automatic annotation (unreviewed entries).

Sub-pathway: 3,4-dihydroxybenzoate from 3-dehydroquinate
Step 2 of 2: 3-dehydroshikimate dehydratase (EC 4.2.1.118). Genes: RMCC_0058 (A0A117I8E6)
  3-dehydroshikimate = 3,4-dihydroxybenzoate + H2O [RHEA:24848]
